Organism: Vanilla planifolia
Source: MapMan bin assignment (PLAZA 5.0)

Genes assigned to this bin (3):
- HPP92_001196
- HPP92_001279
- HPP92_007177

MapMan bin: Cell cycle organisation > organellar DNA replication > DNA recombination > recombination mediator (RAD52)
Identifier: 13.5.7.2
Parent bin: Cell cycle organisation > organellar DNA replication > DNA recombination
